A pathway in Bos taurus.

Interactions (the order is not curated; it follows the arrows of the diagram):
1. FZD6 inhibits GSK3B:Phosphate:APC:CSNK1B:AXIN2 complex
2. GSK3B:Phosphate:APC:CSNK1B:AXIN2 complex stimulates CTNNB1 [nucleus]
3. GSK3B:Phosphate:APC:CSNK1B:AXIN2 complex inhibits JUP:CTNNB1 complex
4. CTNNB1 [nucleus] leads to Proteosomal Degradation
5. CTNNB1 [nucleus] binds BCL9:PYGO1 complex
6. BCL9:PYGO1 complex stimulates TCF3:LEF1 complex
7. TCF3:LEF1 complex leads to SALL4 [nucleus]
8. TCF3:LEF1 complex leads to CCND1 [nucleus]
9. TCF3:LEF1 complex leads to MYC [nucleus]
10. TCF3:LEF1 complex leads to PPARD [nucleus]
11. SALL4 [nucleus] stimulates JUP:CTNNB1 complex
12. (FGFR2, KDR, INSR, FGFR3, IGF1R, KIT, FGFR1, EPHA2, EGFR, CSF1R, FGFR4, FLT1, FLT4, NGFR, MET, PDGFRA, PDGFRB, TEK, FLT3, NTRK1, NTRK2) leads to (PIK3CA, PIK3CB, PIK3CD, PIK3CG)
13. (FGFR2, KDR, INSR, FGFR3, IGF1R, KIT, FGFR1, EPHA2, EGFR, CSF1R, FGFR4, FLT1, FLT4, NGFR, MET, PDGFRA, PDGFRB, TEK, FLT3, NTRK1, NTRK2) leads to HRAS
14. (FGFR2, KDR, INSR, FGFR3, IGF1R, KIT, FGFR1, EPHA2, EGFR, CSF1R, FGFR4, FLT1, FLT4, NGFR, MET, PDGFRA, PDGFRB, TEK, FLT3, NTRK1, NTRK2) leads to STAT3:JAK2 complex
15. HRAS leads to HRAS
16. STAT3:JAK2 complex leads to (AKT2, AKT3, AKT1)
17. (AKT2, AKT3, AKT1) leads to AKT1S1:TELO2:TTI1:MLST8:DEPTOR:MTOR:RPTOR complex
18. (AKT2, AKT3, AKT1) leads to GSK3B:Phosphate:APC:CSNK1B:AXIN2 complex
19. (AKT2, AKT3, AKT1) leads to MDM2 [nucleus] (PMID 26358421)
20. (AKT2, AKT3, AKT1) inhibits FOXO1
21. (AKT2, AKT3, AKT1) inhibits (TSC1, TSC2)
22. (AKT2, AKT3, AKT1) leads to CHUK:IKBKB {P}:IKBKG complex (PMID 26078352)
23. MDM2 [nucleus] leads to MDM2 [nucleus]
24. MDM2 [nucleus] inhibits CDKN1A [nucleus] (PMID 26358421)
25. MDM2 [nucleus] leads to (AKT2, AKT3, AKT1) (PMID 26358421)
26. MDM2 [nucleus] inhibits TP53 [nucleus]
27. TP53 [nucleus] leads to MDM2 [nucleus] (PMID 27282309)
28. (TSC1, TSC2) leads to RHEB
29. RHEB leads to AKT1S1:TELO2:TTI1:MLST8:DEPTOR:MTOR:RPTOR complex
30. ULK2 inhibits AKT1S1:TELO2:TTI1:MLST8:DEPTOR:MTOR:RPTOR complex
31. AML1:RUNX1T1 complex stimulates JUP:CTNNB1 complex
32. RARA:PML complex stimulates JUP:CTNNB1 complex
33. ZBTB16:RARA complex stimulates JUP:CTNNB1 complex
34. PTK2:SRC complex leads to (PIK3CA, PIK3CB, PIK3CD, PIK3CG) (PMID 32882916)
35. PTK2:SRC complex leads to HRAS (PMID 32882916)
36. GTP:HRAS complex leads to RAF1 (PMID 23395095)
37. RAF1 leads to (MAP2K1, MAP2K2) (PMID 23395095)
38. (MAP2K1, MAP2K2) leads to (MAPK3, MAPK1) (PMID 23395095, 32882916)
39. IL11 leads to IL6
40. IL6 binds IL6R
41. IL6R is converted to STAT3:JAK2 complex
42. RELA:NFKBIA:REL:NFKB1:NFKBIE complex modifies RELA:NFKBIA {P}:REL:NFKB1:NFKBIE {P} complex (stimulated by CHUK:IKBKB {P}:IKBKG complex)
43. RELA:NFKBIA {P}:REL:NFKB1:NFKBIE {P} complex is converted to RELA:REL:NFKB1 complex
44. RETN leads to (PIK3CA, PIK3CB, PIK3CD, PIK3CG)
45. RETN leads to (RAF1, BRAF)
46. RETN leads to CHUK:IKBKB {P}:IKBKG complex
47. GDP is converted to GTP (requires (SOS2 (L2HGDH), SOS1); PMID 25323927, 17540168, 17112607, 29610148)
48. KRAS stimulates RAF1 (PMID 25907612, 15664191)
49. KRAS stimulates BRAF (stimulated by KSR1; PMID 25907612, 15664191, 29433126)
50. BRAF stimulates (MAP2K2, MAP2K1) (PMID 17112607, 18668205, 25907612)
51. (MAP2K2, MAP2K1) stimulates MAPK3 (PMID 17112607, 18668205, 25907612)
52. MAPK3 stimulates MAPK3 [nucleus] (PMID 17112607, 18668205)
53. MAPK3 inhibits BRAF (PMID 15664191, 19933846)
54. MAPK3 inhibits GAREM2
55. MAPK3 [nucleus] stimulates (ELK1, FOS, MYC, JUN) (PMID 17112607, 18668205)
56. GAREM2 stimulates (SOS2 (L2HGDH), SOS1) (PMID 17112607, 25323927)
57. PIP3 leads to PIP2 (inhibited by PTEN)
58. PIP3 leads to (AKT2, AKT3, AKT1)
59. PIP2 leads to PIP3 (catalysed by (PIK3CA, PIK3CB, PIK3CD, PIK3CG))

Also drawn, without a connecting line: SHC1; GRB2; SOS1

Genes and proteins (99): IL11, TP53, RETN, RAF1, HRAS, GRB2, TSC1, SHC1, ULK2, FOXO1, MAPK3, PTK2, RHEB, MAP2K1, TSC2, SRC, PTEN, SOS1, PIK3CA, PIK3CB, PIK3CD, PIK3CG, MAPK1, MAP2K2, AKT1S1, TELO2, TTI1, MLST8, DEPTOR, MTOR, RPTOR, MDM2, CDKN1A, FGFR2, KDR, INSR, FGFR3, IGF1R, KIT, FGFR1, EPHA2, EGFR, CSF1R, FGFR4, FLT1, FLT4, NGFR, MET, PDGFRA, PDGFRB, TEK, FLT3, NTRK1, NTRK2, IL6, AKT2, STAT3, AKT3, AKT1, IL6R, JAK2, RELA, NFKBIA, REL, NFKB1, NFKBIE, CHUK, IKBKB, IKBKG, JUP, MYC, TCF3, LEF1, PPARD, GSK3B, FZD6, WNT1, RARA, ZBTB16, CCND1, BCL9, RUNX1T1, PML, CTNNB1, LRP6, APC, CSNK1B, LRP5, AXIN2, SALL4, PYGO1, KSR1, ELK1, FOS, JUN, KRAS, L2HGDH, BRAF, GAREM2

Metabolites: PIP3 (CHEBI:16618), GDP (CHEBI:17552), PIP2 (CHEBI:18348), GTP (CHEBI:37565), Phosphate (HMDB0001429), GTP (CHEBI:15996)

Pathway name: Hallmark of cancer: sustaining proliferative signaling
Bos taurus pathway, WikiPathways WP5475
This pathway was inferred from Homo sapiens pathway WP5475.gpml (WP5475_r20261122115409) with a 96.0% conversion rate.
Classified as: cancer pathway; signaling pathway

The proliferative signalling is one of the hallmarks of cancer.

Diagram labels: PI3K; Activation of Wnt Pathway; Transcription
Notes on components:
- TCF3: TCF Not Specified
- LEF1: LEF Not Specified
- FZD6: Frizzled Not Specified
- WNT1: Wnt Not Specified
- PYGO1: PYGO Not Specified
- KRAS: RAS protein has three isoforms ( K,N and H RAS). the isoforms differ in ability of activating RAF protein, the isoform which is responsable the most of activating of Raf protein is Kras> also, HRAS has the ability of activating the RAF proteins but less efficiently than KRAS. (PMID: 9727023)
- MAPK3: Also known as ERK
Literature for components:
- ULK2: PMID 31283845
- RPTOR: PMID 27507853
- KSR1: PMID 29433126
- KRAS: PMID 17540175, 21924373, 3283542, 22589270, 9727023, 11278702, 3283656, 10468914, 12866375, 26878173, 10951588, 16785999, 25323927
- MAP2K1: PMID 15781663
- SOS2 (L2HGDH): PMID 17112607
- MAPK3: PMID 19933846, 15781663
- SHC1: PMID 15982921
- BRAF: PMID 25907612, 19933846, 14602780, 12670889, 15781663, 28323937
- SOS1: PMID 17112607
- GAREM2: PMID 15982921
References:
- Zhu Z et al. (2003) Molecular profile and clinical-pathologic features of the follicular variant of papillary thyroid carcinoma. An unusually high prevalence of ras mutations. Am J Clin Pathol. PMID 12866375
- Shaul YD et al. (2007) The MEK/ERK cascade: from signaling specificity to diverse functions. Biochim Biophys Acta. PMID 17112607
- Bandaru P et al. (2019) The Interdependent Activation of Son-of-Sevenless and Ras. Cold Spring Harb Perspect Med. PMID 29610148
- Kimura ET et al. (2003) High prevalence of BRAF mutations in thyroid cancer: genetic evidence for constitutive activation of the RET/PTC-RAS-BRAF signaling pathway in papillary thyroid carcinoma. Cancer Res. PMID 12670889
- Saavedra HI et al. (2000) The RAS oncogene induces genomic instability in thyroid PCCL3 cells via the MAPK pathway. Oncogene. PMID 10951588
- Vitagliano D et al. (2006) Thyroid targeting of the N-ras(Gln61Lys) oncogene in transgenic mice results in follicular tumors that progress to poorly differentiated carcinomas. Oncogene. PMID 16785999
- Melo M et al. (2017) TERT, BRAF, and NRAS in Primary Thyroid Cancer and Metastatic Disease. J Clin Endocrinol Metab. PMID 28323937
- Bos JL (1988) The ras gene family and human carcinogenesis. Mutat Res. PMID 3283542
- Yan J et al. (1998) Ras isoforms vary in their ability to activate Raf-1 and phosphoinositide 3-kinase. J Biol Chem. PMID 9727023
- Landa I et al. (2016) Genomic and transcriptomic hallmarks of poorly differentiated and anaplastic thyroid cancers. J Clin Invest. PMID 26878173
- Krishna M et al. (2008) The complexity of mitogen-activated protein kinases (MAPKs) made simple. Cell Mol Life Sci. PMID 18668205
- Huleihel M et al. (1986) Characterization of murine A-raf, a new oncogene related to the v-raf oncogene. Mol Cell Biol. PMID 3491291
- Urso L et al. (2016) Critical review about MDM2 in cancer: Possible role in malignant mesothelioma and implications for treatment. Crit Rev Oncol Hematol. PMID 26358421
- Ikawa S et al. (1988) B-raf, a new member of the raf family, is activated by DNA rearrangement. Mol Cell Biol. PMID 3043188
- Gupta S et al. (2007) Binding of ras to phosphoinositide 3-kinase p110alpha is required for ras-driven tumorigenesis in mice. Cell. PMID 17540175
- Cox AD et al. (2014) Drugging the undruggable RAS: Mission possible? Nat Rev Drug Discov. PMID 25323927
- Arighi E et al. (2005) RET tyrosine kinase signaling in development and cancer. Cytokine Growth Factor Rev. PMID 15982921
- Nikiforova MN et al. (2003) BRAF mutations in thyroid tumors are restricted to papillary carcinomas and anaplastic or poorly differentiated carcinomas arising from papillary carcinomas. J Clin Endocrinol Metab. PMID 14602780
- Prior IA et al. (2012) Ras trafficking, localization and compartmentalized signalling. Semin Cell Dev Biol. PMID 21924373
- Dougherty MK et al. (2005) Regulation of Raf-1 by direct feedback phosphorylation. Mol Cell. PMID 15664191
- Kato S et al. (2016) Genomic Landscape of Malignant Mesotheliomas. Mol Cancer Ther. PMID 27507853
- Lavoie H et al. (2018) MEK drives BRAF activation through allosteric control of KSR proteins. Nature. PMID 29433126
- Hylebos M et al. (2016) The Genetic Landscape of Malignant Pleural Mesothelioma: Results from Massively Parallel Sequencing. J Thorac Oncol. PMID 27282309
- Cakiroglu E et al. (2020) Genomics and Functional Genomics of Malignant Pleural Mesothelioma. Int J Mol Sci. PMID 32882916
- Walsh AB et al. (2001) Differential activation of the Rac pathway by Ha-Ras and K-Ras. J Biol Chem. PMID 11278702
- Marie-Claude Jaurand et al. (2015) Biomolecular Pathways and Malignant Pleural Mesothelioma Malignant Pleural Mesothelioma: Present Status and Future Directions. DOI 10.2174/9781681081946116010017
- Mitsutake N et al. (2005) Conditional BRAFV600E expression induces DNA synthesis, apoptosis, dedifferentiation, and chromosomal instability in thyroid PCCL3 cells. Cancer Res. PMID 15781663
- Mossman BT et al. (2013) New insights into understanding the mechanisms, pathogenesis, and management of malignant mesotheliomas. Am J Pathol. PMID 23395095
- Rapp UR et al. (1983) Structure and biological activity of v-raf, a unique oncogene transduced by a retrovirus. Proc Natl Acad Sci U S A. PMID 6308607
- Esapa CT et al. (1999) Prevalence of Ras mutations in thyroid neoplasia. Clin Endocrinol (Oxf). PMID 10468914
- Lavoie H et al. (2015) Regulation of RAF protein kinases in ERK signalling. Nat Rev Mol Cell Biol. PMID 25907612
- Ritt DA et al. (2010) Impact of feedback phosphorylation and Raf heterodimerization on normal and mutant B-Raf signaling. Mol Cell Biol. PMID 19933846
- Benedetti S et al. (2015) Reactive oxygen species a double-edged sword for mesothelioma. Oncotarget. PMID 26078352
- Suárez HG et al. (1988) Detection of activated ras oncogenes in human thyroid carcinomas. Oncogene. PMID 3283656
- Bos JL et al. (2007) GEFs and GAPs: critical elements in the control of small G proteins. Cell. PMID 17540168
- Carbone M et al. (2019) Mesothelioma: Scientific clues for prevention, diagnosis, and therapy. CA Cancer J Clin. PMID 31283845
- Prior IA et al. (2012) A comprehensive survey of Ras mutations in cancer. Cancer Res. PMID 22589270